Organism: Methylocystis hirsuta. Proteins placed by automatic annotation (unreviewed entries).

Member: pyruvate, water dikinase (EC 2.7.9.2). Genes: D1O30_15255 (A0A3M9XSJ1)
  pyruvate + ATP + H2O = phosphoenolpyruvate + AMP + phosphate + 2 H(+) [RHEA:11364]
Member: glucose-6-phosphate isomerase (EC 5.3.1.9). Genes: pgi (D1O30_13520, A0A3M9XXI9)
  alpha-D-glucose 6-phosphate = beta-D-fructose 6-phosphate [RHEA:11816]
Member: triose-phosphate isomerase (EC 5.3.1.1). Genes: tpiA (D1O30_14105, A0A3M9XRT9)
  D-glyceraldehyde 3-phosphate = dihydroxyacetone phosphate [RHEA:18585]
Member: phosphoenolpyruvate carboxykinase (ATP) (EC 4.1.1.49). Genes: pckA (D1O30_15380, A0A3M9XRV1)
  oxaloacetate + ATP = phosphoenolpyruvate + ADP + CO2 [RHEA:18617]

Pathway: gluconeogenesis (carbohydrate biosynthesis) in Methylocystis hirsuta.
